Pathway: Quorum sensing - Mycobacteroides stephanolepidis
KEGG pathway mste02024
Organism: Mycobacteroides stephanolepidis (Prokaryotes > Bacteria > Actinomycetota > Mycobacteroides)
The steps and any description are KEGG's general ones. This genome's genes are matched to them by orthology.
Class: Cellular Processes > Cellular community - prokaryotes

Quorum sensing (QS) is a regulatory system that allows bacteria to share information about cell density and adjust gene expression accordingly. All QS bacteria produce and release chemical signal molecules called autoinducers (AIs) that increase in concentration as a function of cell density. The most commonly studied AIs belong to one of the following three categories: acylated homoserine lactones, also referred to as AI-1, used by Gram-negative bacteria; peptide signals, used by Gram-positive bacteria; and AI-2, used by both Gram-negative and Gram-positive bacteria. QS can be divided into at least 4 steps: production of AIs by the bacterial cell; release of AIs, either actively or passively, into the surrounding environment; recognition of AIs by specific receptors; and leading to changes in gene regulation once they exceed a threshold concentration. The processes controlled by QS include virulence, competence, conjugation, antibiotic production, motility, sporulation, and biofilm formation.

Genes:
- MSTE_04840: acyl-protein synthetase [K06046; EC 6.2.1.19]
- MSTE_02579: anthranilate synthase component I [K01657; EC 4.1.3.27]
- MSTE_01924: phospho-2-dehydro-3-deoxyheptonate aldolase [K01626; EC 2.5.1.54]
- MSTE_00260: putative phenazine biosynthesis protein PhzE [K13063; EC 2.6.1.86]
- MSTE_03227: putative transcriptional regulatory protein KdpE [K07667]
- MSTE_03886: glutamate decarboxylase [K01580; EC 4.1.1.15]
- MSTE_02540: putative ABC transporter/extracellular ligand-binding receptor [K01999]
- MSTE_02539: branched-chain amino acid ABC transporter [K01997]
- MSTE_02538: high-affinity branched-chain amino acid ABC transporter [K01998]
- MSTE_02537: ABC transporter ATP-binding protein [K01995]
- MSTE_02536: ABC transporter ATP-binding protein [K01996]
- MSTE_01915: putative long-chain-fatty-acid--CoA ligase FadD [K01897; EC 6.2.1.3]
- MSTE_00375: putative Crp/Fnr-family transcriptional regulator [K10914]
- MSTE_02756: putative bifunctional riboflavin biosynthesis protein RibG [K11752; EC 3.5.4.26, 1.1.1.193]
- MSTE_00385: putative peptide ABC transporter DppA [K15580]
- MSTE_00386: putative dipeptide-transport integral membrane protein ABC transporter DppB [K15581]
- MSTE_00387: putative peptide ABC transporter DppC [K15582]
- MSTE_00388: putative oligopeptide ABC transporter, ATP-binding protein [K10823, K15583]
- MSTE_00676: putative oligopeptide ABC transporter, solute-binding protein [K02035]
- MSTE_02841: hypothetical protein [K02035]
- MSTE_00677: putative oligopeptide ABC transporter, permease protein [K02033]
- MSTE_00678: putative oligopeptide ABC transporter, permease protein [K02034]
- MSTE_00679: putative oligopeptide ABC transporter, ATP-binding protein [K02031, K02032]
- oxaA (MSTE_05041): membrane protein OxaA [K03217]
- mpr (MSTE_04077): extracellular metalloprotease [K01318; EC 3.4.21.19]
- secE (MSTE_04046): protein translocase subunit SecE [K03073]
- MSTE_02723: putative protein-export membrane protein SecG [K03075]
- secY (MSTE_03934): protein translocase subunit SecY [K03076]
- MSTE_02844: hypothetical protein [K03210]
- secA_1 (MSTE_02332): protein translocase subunit SecA [K03070; EC 7.4.2.8]
- secA_2 (MSTE_03712): protein translocase subunit SecA [K03070; EC 7.4.2.8]
- ftsY (MSTE_03219): signal recognition particle receptor FtsY [K03110]
- ffh (MSTE_03214): signal recognition particle protein [K03106; EC 3.6.5.4]
